L-arginine degradation via AST pathway in Pantoea wallisii

Class: Amino-acid degradation. Proteins placed by automatic annotation (unreviewed entries).

Sub-pathway: L-glutamate and succinate from L-arginine
Step 1 of 5: arginine N-succinyltransferase (EC 2.3.1.109). Genes: astA (HA48_06165, A0A1X1DBD9)
  succinyl-CoA + L-arginine = N(2)-succinyl-L-arginine + CoA + H(+) [RHEA:15185]
Step 2 of 5: N-succinylarginine dihydrolase (EC 3.5.3.23). Genes: astB (HA48_06175, A0A1X1DBZ4)
  N(2)-succinyl-L-arginine + 2 H2O + 2 H(+) = N(2)-succinyl-L-ornithine + 2 NH4(+) + CO2 [RHEA:19533]
Step 4 of 5: succinylglutamate-semialdehyde dehydrogenase (EC 1.2.1.71). Genes: astD (HA48_06170, A0A1X1DBT9)
  N-succinyl-L-glutamate 5-semialdehyde + NAD(+) + H2O = N-succinyl-L-glutamate + NADH + 2 H(+) [RHEA:10812]
Step 5 of 5: succinylglutamate desuccinylase (EC 3.5.1.96). Genes: astE (HA48_06180, A0A1X1DBG9)
  N-succinyl-L-glutamate + H2O = L-glutamate + succinate [RHEA:15169]
